L-valine biosynthesis in Blastochloris viridis

Class: Amino-acid biosynthesis. Proteins placed by automatic annotation (unreviewed entries).

Sub-pathway: L-valine from pyruvate
Step 1 of 4: acetolactate synthase (EC 2.2.1.6). Genes: ilvH (BVIRIDIS_24570, A0A0H5BDU8), ilvI (BVIRIDIS_24580, A0A0H5BPG7)
  2 pyruvate + H(+) = (2S)-2-acetolactate + CO2 [RHEA:25249]
Step 2 of 4: ketol-acid reductoisomerase (NADP(+)) (EC 1.1.1.86); ketol-acid reductoisomerase [NAD(P)(+)] (EC 1.1.1.383). Genes: ilvC (BVIRIDIS_24560, A0A0H5BAP6)
  (2R)-2,3-dihydroxy-3-methylbutanoate + NADP(+) = (2S)-2-acetolactate + NADPH + H(+) [RHEA:22068]
  (2R,3R)-2,3-dihydroxy-3-methylpentanoate + NADP(+) = (S)-2-ethyl-2-hydroxy-3-oxobutanoate + NADPH + H(+) [RHEA:13493]
Step 3 of 4: dihydroxy-acid dehydratase (EC 4.2.1.9). Genes: ilvD (BVIRIDIS_01790, A0A0H5BAS8)
  (2R)-2,3-dihydroxy-3-methylbutanoate = 3-methyl-2-oxobutanoate + H2O [RHEA:24809]
  (2R,3R)-2,3-dihydroxy-3-methylpentanoate = (S)-3-methyl-2-oxopentanoate + H2O [RHEA:27694]
Step 4 of 4: branched-chain-amino-acid transaminase (EC 2.6.1.42). Genes: ilvE (BVIRIDIS_18990, A0A0H5BC64)
  L-isoleucine + 2-oxoglutarate = (S)-3-methyl-2-oxopentanoate + L-glutamate [RHEA:24801]
  L-valine + 2-oxoglutarate = 3-methyl-2-oxobutanoate + L-glutamate [RHEA:24813]
  L-leucine + 2-oxoglutarate = 4-methyl-2-oxopentanoate + L-glutamate [RHEA:18321]
